Oxidative phosphorylation - Salegentibacter sp. T436
KEGG pathway salt00190
Organism: Salegentibacter sp. T436 (Prokaryotes > Bacteria > Bacteroidota > Salegentibacter)
The steps and any description are KEGG's general ones. This genome's genes are matched to them by orthology.
Only part of this genome's gene assignments is listed here.
Class: Metabolism > Energy metabolism

## Reactions
* Succinate + Quinone => Fumarate + Hydroquinone. Quinone + Succinate <=> Hydroquinone + Fumarate (R02164, EC 1.3.5.1). Catalysed by succinate dehydrogenase flavoprotein subunit: sdhA (AO058_03020); succinate dehydrogenase iron-sulfur subunit: AO058_03015.

## Other genes on the map
* AO058_11495: cytochrome BD ubiquinol oxidase subunit I [K00425; EC 7.1.1.7]
* AO058_11500: cytochrome BD ubiquinol oxidase subunit II [K00426; EC 7.1.1.7]
* AO058_12285: polyphosphate kinase [K00937; EC 2.7.4.1]
* AO058_14325: polyphosphate kinase [K00937; EC 2.7.4.1]
* AO058_01045: inorganic pyrophosphatase [K01507; EC 3.6.1.1]
* AO058_01420: inorganic pyrophosphatase [K01507; EC 3.6.1.1]
* AO058_04680: ATP synthase subunit alpha [K02111; EC 7.1.2.2, 7.2.2.1]
* AO058_05285: ATP synthase subunit beta [K02112; EC 7.1.2.2, 7.2.2.1]
* AO058_05290: ATP synthase subunit delta [K02114]
* AO058_05730: protoheme IX farnesyltransferase [K02257; EC 2.5.1.141]
* AO058_09625: cytochrome oxidase assembly protein [K02259; EC 1.17.99.9]
* AO058_05670: cytochrome C oxidase [K02274; EC 7.1.1.9]
* AO058_05665: cytochrome C oxidase subunit II [K02275; EC 7.1.1.9]
* AO058_05735: cytochrome oxidase subunit III [K02276; EC 7.1.1.9]
* AO058_05740: cytochrome oxidase subunit III [K02276; EC 7.1.1.9]
* AO058_13715: NADH dehydrogenase [K03885; EC 1.6.5.9]
* AO058_14940: NADH dehydrogenase [K03885; EC 1.6.5.9]
* AO058_11975: cytochrome C oxidase Cbb3 [K15862; EC 7.1.1.9]

## Modules complete in this genome
* Cytochrome c oxidase, cbb3-type (M00156)
* Cytochrome c oxidase, prokaryotes (M00155)
* F-type ATPase, prokaryotes and chloroplasts (M00157)
